Organism: Gossypium aridum. Proteins placed by automatic annotation (unreviewed entries).

Sub-pathway: myo-inositol from D-glucose 6-phosphate
Step 2 of 2: inositol-phosphate phosphatase (EC 3.1.3.25). Genes: Goari_008881 (A0A7J8XVD8)
  a myo-inositol phosphate + H2O = myo-inositol + phosphate [RHEA:24056]

Not placed at a step:
Other members. Genes: Goari_014552 (A0A7J8XJR3)

Pathway: myo-inositol biosynthesis (polyol metabolism) in Gossypium aridum.
